Glycolysis in Streptomyces luteogriseus

Class: Carbohydrate degradation. Proteins placed by automatic annotation (unreviewed entries).

Sub-pathway: D-glyceraldehyde 3-phosphate and glycerone phosphate from D-glucose
Step 2 of 4: glucose-6-phosphate isomerase (EC 5.3.1.9). Genes: pgi (BJ965_001142, A0A7W7GHR3), pgi (BJ965_005897, A0A7W7GLK0)
  alpha-D-glucose 6-phosphate = beta-D-fructose 6-phosphate [RHEA:11816]
Step 3 of 4: diphosphate--fructose-6-phosphate 1-phosphotransferase (EC 2.7.1.90). Genes: pfp (BJ965_005681, A0A7W7DT98), pfp (BJ965_007485, A0A7W7GLL9)
  beta-D-fructose 6-phosphate + diphosphate = beta-D-fructose 1,6-bisphosphate + phosphate + H(+) [RHEA:13613]
Step 3 of 4: 6-phosphofructokinase (EC 2.7.1.11). Genes: pfkA (BJ965_002400, A0A7W7GHM6), pfkA (BJ965_006692, A0A7W7GLT6)
  beta-D-fructose 6-phosphate + ATP = beta-D-fructose 1,6-bisphosphate + ADP + H(+) [RHEA:16109]
Step 4 of 4: fructose-bisphosphate aldolase (EC 4.1.2.13). Genes: BJ965_003548 (A0A7W7DN51)
  beta-D-fructose 1,6-bisphosphate = D-glyceraldehyde 3-phosphate + dihydroxyacetone phosphate [RHEA:14729]

Sub-pathway: D-glyceraldehyde 3-phosphate from glycerone phosphate
Step 1 of 1: triose-phosphate isomerase (EC 5.3.1.1). Genes: tpiA (BJ965_005893, A0A7W7GJB3)
  D-glyceraldehyde 3-phosphate = dihydroxyacetone phosphate [RHEA:18585]

Sub-pathway: pyruvate from D-glyceraldehyde 3-phosphate
Step 2 of 5: phosphoglycerate kinase (EC 2.7.2.3). Genes: pgk (BJ965_005892, A0A7W7DU03)
  (2R)-3-phosphoglycerate + ATP = (2R)-3-phospho-glyceroyl phosphate + ADP [RHEA:14801]
Step 3 of 5: phosphoglycerate mutase (2,3-diphosphoglycerate-dependent) (EC 5.4.2.11); phosphoglycerate mutase (2,3-diphosphoglycerate-independent) (EC 5.4.2.12). Genes: gpmA (BJ965_004146, A0A7W7DNX9)
  (2R)-2-phosphoglycerate = (2R)-3-phosphoglycerate [RHEA:15901]
Step 4 of 5: phosphopyruvate hydratase (EC 4.2.1.11). Genes: eno (BJ965_004595, A0A7W7DPR9)
  (2R)-2-phosphoglycerate = phosphoenolpyruvate + H2O [RHEA:10164]
Step 5 of 5: pyruvate kinase (EC 2.7.1.40). Genes: BJ965_002403 (A0A7W7DKN8), BJ965_005804 (A0A7W7GHY7)
  pyruvate + ATP = phosphoenolpyruvate + ADP + H(+) [RHEA:18157]
